Organism: Defluviicoccus vanus Ben 114, genome GCF_014672695.1 (Alphaproteobacteria); 8 of 11 orthologous groups of one pathway present.

- Gdh, Glucose 1-dehydrogenase (COG1063; EC 1.1.1.47): HQ394_RS18355 (WP_190261399.1, 329 aa)
- Gld, Glucose 1-dehydrogenase (COG2303; EC 1.1.5.9): HQ394_RS03100 (WP_190261985.1, 512 aa), HQ394_RS06965 (WP_190262660.1, 641 aa), HQ394_RS10010 (WP_190260138.1, 478 aa)
- Gnl, Gluconolactonase (COG3386; EC 3.1.1.17): HQ394_RS05725 (WP_190262469.1, 319 aa), HQ394_RS06040 (WP_190262517.1, 352 aa), HQ394_RS09235 (WP_190262997.1, 301 aa)
- Gad, Gluconate dehydratase (COG4948; EC 4.2.1.39): HQ394_RS07500 (WP_190262725.1, 328 aa)
- CutA, Glyceraldehyde dehydrogenase large chain (COG1529; EC 1.2.99.8): HQ394_RS03590 (WP_223292020.1, 764 aa), HQ394_RS19490 (WP_223291828.1, 1727 aa)
- CutB, Glyceraldehyde dehydrogenase medium chain (COG1319; EC 1.2.99.8): HQ394_RS08120 (WP_190262813.1, 265 aa), HQ394_RS19490 (WP_223291828.1, 1727 aa)
- CutC, Glyceraldehyde dehydrogenase small chain (COG2080; EC 1.2.99.8): HQ394_RS08115 (WP_317629020.1, 169 aa), HQ394_RS19490 (WP_223291828.1, 1727 aa)
- GckA, Glycerate 2-kinase (COG2379; EC 2.7.1.165): HQ394_RS09370 (WP_190263021.1, 420 aa)
Not found in this genome: GntK (COG3265), GntF (COG1070), GarK (COG1929)

Pathway or system: Non-phosphorylated Entner-Doudoroff pathway.
